One subsystem of EMBL GEMs Croceicoccus pelagius Ery9, a genome-scale metabolic model of Croceicoccus pelagius Ery9: 27 reactions and 26 genes.
The model file names no subsystems; reactions are grouped by the subsystem or pathway that their identifiers have in BiGG, VMH, KEGG or MetaCyc, so a group may be only a fragment of its pathway.

1. Murein D,D-endopeptidase (murein4px4px4p) (periplasm)
   H2O + Three disacharide linked murein units (tetrapeptide crosslinked tetrapeptide (A2pm->D-ala) & tetrapeptide corsslinked tetrapeptide (A2pm->D-ala)) (middle of chain) → Three disacharide linked murein units (tetrapeptide crosslinked tetrapeptide (A2pm->D-ala), one uncrosslinked tetrapaptide) (middle of chain)  (periplasm)

2. Murein lytic transglycosylase (murein4px4p4p) (periplasm)
   Three disacharide linked murein units (tetrapeptide crosslinked tetrapeptide (A2pm->D-ala), one uncrosslinked tetrapaptide) (middle of chain) → N-Acetyl-D-glucosamine(anhydrous)N-Acetylmuramyl-tetrapeptide + Two disacharide linked murein units, tetrapeptide corsslinked tetrapeptide (A2pm->D-ala) (middle of chain)  (periplasm)
   Genes: WP_066761228.1 or WP_066761831.1 or WP_066763378.1 or WP_066764967.1 or WP_082924504.1

3. N-Acetyl-D-glucosamine(anhydrous)N-Acetylmuramyl-tetrapeptide amidase (periplasm)
   N-Acetyl-D-glucosamine(anhydrous)N-Acetylmuramyl-tetrapeptide + H2O → L-alanine-D-glutamate-meso-2,6-diaminoheptanedioate-D-alanine + N-Acetyl-D-glucosamine(anhydrous)N-Acetylmuramic acid  (periplasm)
   Genes: WP_082924246.1

4. Tetrapeptide (LalaDgluMdapDala) transport via ABC system (periplasm)
   ATP [cytosol] + H2O [cytosol] + L-alanine-D-glutamate-meso-2,6-diaminoheptanedioate-D-alanine [periplasm] → L-alanine-D-glutamate-meso-2,6-diaminoheptanedioate-D-alanine [cytosol] + ADP [cytosol] + H+ [cytosol] + Phosphate [cytosol]
   Genes: WP_066764283.1 and WP_066764287.1 and WP_066764289.1 and WP_082924385.1 and WP_082924386.1

5. Tetrapeptide L,D-carboxypeptidase
   L-alanine-D-glutamate-meso-2,6-diaminoheptanedioate-D-alanine + H2O → L-alanine-D-glutamate-meso-2,6-diaminoheptanedioate + D-Alanine  (cytosol)
   Genes: WP_066761007.1 or WP_082924187.1

6. UDP-N-acetylmuramate:L-alanyl-gamma-D-glutamyl-meso-diaminopimelate ligase
   L-alanine-D-glutamate-meso-2,6-diaminoheptanedioate + ATP + UDP-N-acetylmuramate → ADP + H+ + Phosphate + UDP-N-acetylmuramoyl-L-alanyl-D-gamma-glutamyl-meso-2,6-diaminopimelate  (cytosol)

7. GlcNAc-anhMurNAc transport in via proton symport (periplasm)
   N-Acetyl-D-glucosamine(anhydrous)N-Acetylmuramic acid [periplasm] + H+ [periplasm] → N-Acetyl-D-glucosamine(anhydrous)N-Acetylmuramic acid [cytosol] + H+ [cytosol]
   Genes: WP_082924461.1

8. N-Acetyl-D-glucosamine(anhydrous)N-Acetylmuramyl beta -1,4-N-acetylglucosaminidase
   N-Acetyl-D-glucosamine(anhydrous)N-Acetylmuramic acid + H2O → N-Acetyl-D-glucosamine + 1,6-anhydrous-N-Acetylmuramate  (cytosol)
   Genes: WP_066763635.1 or WP_066766345.1

9. N-acetylglucosamine kinase, EC 2.7.1.59
   N-Acetyl-D-glucosamine + ATP → N-Acetyl-D-glucosamine 6-phosphate + ADP + H+  (cytosol)

10. 1,6-anhydrous-N-Acetylmuramate kinase
   1,6-anhydrous-N-Acetylmuramate + ATP + H2O → N-acetylmuramate 6-phosphate + ADP + H+  (cytosol)

11. GlcNAc-anhMurNAc tetrapeptide transport in via proton symport (periplasm)
   N-Acetyl-D-glucosamine(anhydrous)N-Acetylmuramyl-tetrapeptide [periplasm] + H+ [periplasm] → N-Acetyl-D-glucosamine(anhydrous)N-Acetylmuramyl-tetrapeptide [cytosol] + H+ [cytosol]
   Genes: WP_082924461.1

12. N-Acetyl-D-glucosamine(anhydrous)N-Acetylmuramyl-tetrapeptide amidase
   N-Acetyl-D-glucosamine(anhydrous)N-Acetylmuramyl-tetrapeptide + H2O → L-alanine-D-glutamate-meso-2,6-diaminoheptanedioate-D-alanine + N-Acetyl-D-glucosamine(anhydrous)N-Acetylmuramic acid  (cytosol)
   Genes: WP_066766958.1

13. N-Acetyl-D-glucosamine(anhydrous)N-Acetylmuramyl-tetrapeptide L,D-carboxypeptidase
   N-Acetyl-D-glucosamine(anhydrous)N-Acetylmuramyl-tetrapeptide + H2O → D-Alanine + N-Acetyl-D-glucosamine(anhydrous)N-Acetylmuramyl-tripeptide  (cytosol)
   Genes: WP_066761007.1 or WP_082924187.1

14. N-Acetyl-D-glucosamine(anhydrous)N-Acetylmuramyl-tripeptide amidase
   N-Acetyl-D-glucosamine(anhydrous)N-Acetylmuramyl-tripeptide + H2O → L-alanine-D-glutamate-meso-2,6-diaminoheptanedioate + N-Acetyl-D-glucosamine(anhydrous)N-Acetylmuramic acid  (cytosol)
   Genes: WP_066766958.1

15. N-Acetyl-D-glucosamine(anhydrous)N-Acetylmuramyl-tripeptide beta -1,4-N-acetylglucosaminidase
   N-Acetyl-D-glucosamine(anhydrous)N-Acetylmuramyl-tripeptide + H2O → N-Acetyl-D-glucosamine + 1,6-anhydrous-N-Acetylmuramyl-tripeptide  (cytosol)
   Genes: WP_066763635.1 or WP_066766345.1

16. Anhydrous-N-Acetylmuramyl-tripeptide amidase
   1,6-anhydrous-N-Acetylmuramyl-tripeptide + H2O → L-alanine-D-glutamate-meso-2,6-diaminoheptanedioate + 1,6-anhydrous-N-Acetylmuramate  (cytosol)
   Genes: WP_066766958.1

17. N-Acetyl-D-glucosamine(anhydrous)N-Acetylmuramyl-tetrapeptide beta -1,4-N-acetylglucosaminidase
   N-Acetyl-D-glucosamine(anhydrous)N-Acetylmuramyl-tetrapeptide + H2O → N-Acetyl-D-glucosamine + 1,6-anhydrous-N-Acetylmuramyl-tetrapeptide  (cytosol)
   Genes: WP_066763635.1 or WP_066766345.1

18. Anhydrous-N-Acetylmuramyl-tetrapeptide amidase
   1,6-anhydrous-N-Acetylmuramyl-tetrapeptide + H2O → L-alanine-D-glutamate-meso-2,6-diaminoheptanedioate-D-alanine + 1,6-anhydrous-N-Acetylmuramate  (cytosol)
   Genes: WP_066766958.1

19. Anhydrous-N-Acetylmuramyl-tetrapeptide L,D-carboxypeptidase
   1,6-anhydrous-N-Acetylmuramyl-tetrapeptide + H2O → D-Alanine + 1,6-anhydrous-N-Acetylmuramyl-tripeptide  (cytosol)
   Genes: WP_066761007.1 or WP_082924187.1

20. Murein D,D-endopeptidase (murein4px4p) (periplasm)
   H2O + Two disacharide linked murein units, tetrapeptide corsslinked tetrapeptide (A2pm->D-ala) (middle of chain) → Two linked disacharide tetrapeptide murein units (uncrosslinked, middle of chain)  (periplasm)

21. Murein lytic transglycosylase (murein4p4p) (periplasm)
   Two linked disacharide tetrapeptide murein units (uncrosslinked, middle of chain) → 2 N-Acetyl-D-glucosamine(anhydrous)N-Acetylmuramyl-tetrapeptide  (periplasm)
   Genes: WP_066761228.1 or WP_066761831.1 or WP_066763378.1 or WP_066764967.1 or WP_082924504.1

22. Murein L,D-endopeptidase (murein5px3p) (periplasm)
   H2O + Two disacharide linked murein units, pentapeptide corsslinked tripeptide (A2pm->A2pm) (middle of chain) → Two linked disacharide pentapeptide and tripeptide murein units (uncrosslinked, middle of chain)  (periplasm)
   Genes: WP_066761030.1 or WP_066764849.1 or WP_066766258.1 or WP_066766464.1 or WP_066766681.1 or WP_082924247.1 or WP_082924423.1 or WP_082924424.1

23. Murein lytic transglycosylase (murein4p3p) (periplasm)
   Two linked disacharide tetrapeptide and tripeptide murein units (uncrosslinked, middle of chain) → N-Acetyl-D-glucosamine(anhydrous)N-Acetylmuramyl-tripeptide + N-Acetyl-D-glucosamine(anhydrous)N-Acetylmuramyl-tetrapeptide  (periplasm)
   Genes: WP_066761228.1 or WP_066761831.1 or WP_066763378.1 or WP_066764967.1 or WP_082924504.1

24. N-Acetyl-D-glucosamine(anhydrous)N-Acetylmuramyl-tripeptide amidase (periplasm)
   N-Acetyl-D-glucosamine(anhydrous)N-Acetylmuramyl-tripeptide + H2O → L-alanine-D-glutamate-meso-2,6-diaminoheptanedioate + N-Acetyl-D-glucosamine(anhydrous)N-Acetylmuramic acid  (periplasm)
   Genes: WP_082924246.1

25. Tripeptide (LalaDgluMdap) transport via ABC system (periplasm)
   ATP [cytosol] + H2O [cytosol] + L-alanine-D-glutamate-meso-2,6-diaminoheptanedioate [periplasm] → L-alanine-D-glutamate-meso-2,6-diaminoheptanedioate [cytosol] + ADP [cytosol] + H+ [cytosol] + Phosphate [cytosol]
   Genes: WP_066763027.1 and WP_066764283.1 and WP_066764287.1 and WP_066764289.1 and WP_082924385.1

26. GlcNAc-anhMurNAc tripeptide transport in via proton symport (periplasm)
   N-Acetyl-D-glucosamine(anhydrous)N-Acetylmuramyl-tripeptide [periplasm] + H+ [periplasm] → N-Acetyl-D-glucosamine(anhydrous)N-Acetylmuramyl-tripeptide [cytosol] + H+ [cytosol]
   Genes: WP_082924461.1

27. Murein lytic transglycosylase (murein3p3p) (periplasm)
   Two linked disacharide tripeptide murein units (uncrosslinked, middle of chain) → 2 N-Acetyl-D-glucosamine(anhydrous)N-Acetylmuramyl-tripeptide  (periplasm)
   Genes: WP_066761228.1 or WP_066761831.1 or WP_066763378.1 or WP_066764967.1 or WP_082924504.1

Genes: WP_066763027.1, WP_066764283.1, WP_066764287.1, WP_066764289.1, WP_082924385.1, WP_066761007.1, WP_082924187.1, WP_082924386.1, WP_066766958.1, WP_082924246.1, WP_066763635.1, WP_066766345.1, WP_082924461.1, WP_066761030.1, WP_066764849.1, WP_066766258.1, WP_066766464.1, WP_066766681.1, WP_082924247.1, WP_082924423.1, WP_082924424.1, WP_066761228.1, WP_066761831.1, WP_066763378.1, WP_066764967.1, WP_082924504.1

Subsystem: Murein Recycling